Organism: Deefgea piscis. Proteins placed by automatic annotation (unreviewed entries).

Member: glycine hydroxymethyltransferase (EC 2.1.2.1). Genes: glyA (HQN60_13355, A0A6M8SU58)
  (6R)-5,10-methylene-5,6,7,8-tetrahydrofolate + glycine + H2O = (6S)-5,6,7,8-tetrahydrofolate + L-serine [RHEA:15481]
Member: methylenetetrahydrofolate reductase (NADH) (EC 1.5.1.54); methylenetetrahydrofolate reductase [NAD(P)H] (EC 1.5.1.20). Genes: metF (HQN60_08490, A0A6M8SRH4)
  (6S)-5-methyl-5,6,7,8-tetrahydrofolate + NAD(+) = (6R)-5,10-methylene-5,6,7,8-tetrahydrofolate + NADH + H(+) [RHEA:19821]
Member: methenyltetrahydrofolate cyclohydrolase (EC 3.5.4.9); methylenetetrahydrofolate dehydrogenase (NADP(+)) (EC 1.5.1.5). Genes: folD (HQN60_03725, A0A6M8SL50)
  (6R)-5,10-methenyltetrahydrofolate + H2O = (6R)-10-formyltetrahydrofolate + H(+) [RHEA:23700]
  (6R)-5,10-methylene-5,6,7,8-tetrahydrofolate + NADP(+) = (6R)-5,10-methenyltetrahydrofolate + NADPH [RHEA:22812]
Other members. Genes: HQN60_06170 (A0A6M8SNR6)

Pathway: tetrahydrofolate interconversion (one-carbon metabolism) in Deefgea piscis.
